Organism: Aquilegia oxysepala
Source: MapMan bin assignment (PLAZA 5.0)

Component (2):
Aqoxy3G00422, Aqoxy7G04096

Component (2):
Aqoxy2G04019, Aqoxy3G04299

Component (2):
Aqoxy2G00238 Aqoxy3G03773

Component (2):
Aqoxy3G00766, Aqoxy6G02191

Component (1):
Aqoxy3G00127

Component (2):
Aqoxy5G01588, Aqoxy7G02700

Component (1):
Aqoxy2G00037

MapMan bin: Protein homeostasis > ubiquitin-proteasome system > 26S proteasome > 20S core particle > alpha-type components
Identifier: 19.2.5.1.1
Parent bin: Protein homeostasis > ubiquitin-proteasome system > 26S proteasome > 20S core particle
Child terms with annotated genes: Protein homeostasis > ubiquitin-proteasome system > 26S proteasome > 20S core particle > alpha-type components > component alpha type-1 (2); Protein homeostasis > ubiquitin-proteasome system > 26S proteasome > 20S core particle > alpha-type components > component alpha type-2 (2); Protein homeostasis > ubiquitin-proteasome system > 26S proteasome > 20S core particle > alpha-type components > component alpha type-3 (2); Protein homeostasis > ubiquitin-proteasome system > 26S proteasome > 20S core particle > alpha-type components > component alpha type-4 (2); Protein homeostasis > ubiquitin-proteasome system > 26S proteasome > 20S core particle > alpha-type components > component alpha type-5 (1); Protein homeostasis > ubiquitin-proteasome system > 26S proteasome > 20S core particle > alpha-type components > component alpha type-6 (2); Protein homeostasis > ubiquitin-proteasome system > 26S proteasome > 20S core particle > alpha-type components > component alpha type-7 (1)
